A KEGG organism pathway
Organism: Pseudoalteromonas spongiae (Prokaryotes > Bacteria > other Gammaproteobacteria > Pseudoalteromonas)
Projected from a reference pathway through KEGG orthologs, so not all of it need apply to this organism.

[Reaction sequence 1]
(1) L-Glutamate => N-Acetyl-L-glutamate. Acetyl-CoA + L-Glutamate <=> CoA + N-Acetyl-L-glutamate (R00259, EC 2.3.1.1). Catalysed by argininosuccinate lyase / amino-acid N-acetyltransferase: argHA (PSPO_a0723).
(2) N-Acetyl-L-glutamate => N-Acetyl-L-glutamate 5-phosphate. ATP + N-Acetyl-L-glutamate <=> ADP + N-Acetyl-L-glutamate 5-phosphate (R02649, EC 2.7.2.8). Catalysed by acetylglutamate kinase: argB (PSPO_a0720).
(3) N-Acetyl-L-glutamate 5-phosphate => N-Acetyl-L-glutamate 5-semialdehyde. N-Acetyl-L-glutamate 5-semialdehyde + Orthophosphate + NADP+ <=> N-Acetyl-L-glutamate 5-phosphate + NADPH + H+ (R03443, EC 1.2.1.38). Catalysed by N-acetyl-gamma-glutamyl-phosphate reductase: argC (PSPO_a0719).
(4) N-Acetyl-L-glutamate 5-semialdehyde => N-Acetylornithine. N-Acetylornithine + 2-Oxoglutarate <=> N-Acetyl-L-glutamate 5-semialdehyde + L-Glutamate (R02283, EC 2.6.1.11). Catalysed by acetylornithine/N-succinyldiaminopimelate aminotransferase: argD (PSPO_a2827), argD (PSPO_b0825).
(5) N-Acetylornithine => L-Ornithine. N-Acetylornithine + H2O <=> Acetate + L-Ornithine (R00669, EC 3.5.1.16). Catalysed by acetylornithine deacetylase: argE (PSPO_a0718).

[Reaction sequence 2]
(1) Carbamoyl phosphate + L-Ornithine => L-Citrulline. Carbamoyl phosphate + L-Ornithine <=> Orthophosphate + L-Citrulline (R01398, EC 2.1.3.3). Catalysed by ornithine carbamoyltransferase: argI (PSPO_a0721).
(2) L-Citrulline + L-Aspartate => N-(L-Arginino)succinate. ATP + L-Citrulline + L-Aspartate <=> AMP + Diphosphate + N-(L-Arginino)succinate (R01954, EC 6.3.4.5). Catalysed by argininosuccinate synthase: argG (PSPO_a0722).
(3) N-(L-Arginino)succinate => L-Arginine + Fumarate. N-(L-Arginino)succinate <=> Fumarate + L-Arginine (R01086, EC 4.3.2.1). Catalysed by argininosuccinate lyase / amino-acid N-acetyltransferase: argHA.

[Reaction sequence 3 (genes listed for only part of it)]
(1) Ammonia => L-Glutamine. ATP + L-Glutamate + Ammonia <=> ADP + Orthophosphate + L-Glutamine (R00253, EC 6.3.1.2). Catalysed by glutamine synthetase: glnA (PSPO_a2923).
(2) L-Glutamine => Carbamoyl phosphate. 2 ATP + L-Glutamine + HCO3- + H2O <=> 2 ADP + Orthophosphate + L-Glutamate + Carbamoyl phosphate (R00575, EC 6.3.5.5). Catalysed by carbamoyl-phosphate synthase large subunit: carB (PSPO_b1303); carbamoyl-phosphate synthase small subunit: carA (PSPO_b1305).
(3) Carbamoyl phosphate => L-Citrulline. Reaction R01398 (argI), as in step 1 of reaction sequence 2.
(4) L-Citrulline => N-(L-Arginino)succinate. Reaction R01954 (argG), as in step 2 of reaction sequence 2.
(5) N-(L-Arginino)succinate => L-Arginine. Reaction R01086 (argHA), as in step 3 of reaction sequence 2.
(6) L-Arginine => CO2 + Ammonia. Reaction R13308. No gene is listed for this step.

[Further reactions]
N-Acetyl-L-citrulline => L-Citrulline. N-Acetyl-L-citrulline + H2O <=> Acetate + L-Citrulline (R09107, EC 3.5.1.16). Catalysed by acetylornithine deacetylase: argE.
L-Glutamate <=> Ammonia. L-Glutamate + NAD+ + H2O <=> 2-Oxoglutarate + Ammonia + NADH + H+ (R00243, EC 1.4.1.2). Catalysed by glutamate dehydrogenase: PSPO_a1730.
L-Glutamate <=> Ammonia. L-Glutamate + NADP+ + H2O <=> 2-Oxoglutarate + Ammonia + NADPH + H+ (R00248, EC 1.4.1.4). Catalysed by glutamate dehydrogenase (NADP+): gdhA (PSPO_b0561).
L-Glutamine => Ammonia. L-Glutamine + H2O <=> L-Glutamate + Ammonia (R00256, EC 3.5.1.2, 6.3.5.5). Catalysed by glutaminase: glsA (PSPO_b1574); carbamoyl-phosphate synthase large subunit: carB; carbamoyl-phosphate synthase small subunit: carA.
2-Oxoglutarate => L-Glutamate. L-Alanine + 2-Oxoglutarate <=> Pyruvate + L-Glutamate (R00258, EC 2.6.1.2). Catalysed by alanine-synthesizing transaminase: alaA (PSPO_a1404).
2-Oxoglutarate => L-Glutamate. L-Aspartate + 2-Oxoglutarate <=> Oxaloacetate + L-Glutamate (R00355, EC 2.6.1.1). Catalysed by aspartate aminotransferase: aspC (PSPO_a1021).

The pathway described above: Arginine biosynthesis - Pseudoalteromonas spongiae
KEGG pathway pspo00220
Class: Metabolism > Amino acid metabolism

[Modules complete in this genome]
Ornithine biosynthesis, glutamate => ornithine (M00028)
Arginine biosynthesis, ornithine => arginine (M00844)
